Organism: Nocardia farcinica IFM 10152. Proteins placed by automatic annotation (unreviewed entries).

Member: UDP-N-acetylmuramoyl-L-alanyl-D-glutamate--2,6-diaminopimelate ligase (EC 6.3.2.13). Genes: murE (NFA_17610, Q5YYY4)
  UDP-N-acetyl-alpha-D-muramoyl-L-alanyl-D-glutamate + meso-2,6-diaminopimelate + ATP = UDP-N-acetyl-alpha-D-muramoyl-L-alanyl-gamma-D-glutamyl-meso-2,6-diaminopimelate + ADP + phosphate + H(+) [RHEA:23676]
Member: peptidoglycan glycosyltransferase (EC 2.4.99.28). Genes: ftsW (NFA_17650, Q5YYY0)
  [GlcNAc-(1->4)-Mur2Ac(oyl-L-Ala-gamma-D-Glu-L-Lys-D-Ala-D-Ala)](n)-di-trans,octa-cis-undecaprenyl diphosphate + beta-D-GlcNAc-(1->4)-Mur2Ac(oyl-L-Ala-gamma-D-Glu-L-Lys-D-Ala-D-Ala)-di-trans,octa-cis-undecaprenyl diphosphate = [GlcNAc-(1->4)-Mur2Ac(oyl-L-Ala-gamma-D-Glu-L-Lys-D-Ala-D-Ala)](n+1)-di-trans,octa-cis-undecaprenyl diphosphate + di-trans,octa-cis-undecaprenyl diphosphate + H(+) [RHEA:23708]
Member: UDP-N-acetylmuramoyl-tripeptide--D-alanyl-D-alanine ligase (EC 6.3.2.10). Genes: murF (NFA_17620, Q5YYY3)
  D-alanyl-D-alanine + UDP-N-acetyl-alpha-D-muramoyl-L-alanyl-gamma-D-glutamyl-meso-2,6-diaminopimelate + ATP = UDP-N-acetyl-alpha-D-muramoyl-L-alanyl-gamma-D-glutamyl-meso-2,6-diaminopimeloyl-D-alanyl-D-alanine + ADP + phosphate + H(+) [RHEA:28374]
Member: lipid II isoglutaminyl synthase (glutamine-hydrolyzing) (EC 6.3.5.13); glutaminase (EC 3.5.1.2). Genes: gatD (NFA_3010, Q5Z348)
  beta-D-GlcNAc-(1->4)-Mur2Ac(oyl-L-Ala-gamma-D-Glu-L-Lys-D-Ala-D-Ala)-di-trans,octa-cis-undecaprenyl diphosphate + L-glutamine + ATP + H2O = beta-D-GlcNAc-(1->4)-Mur2Ac(oyl-L-Ala-D-isoglutaminyl-L-Lys-D-Ala-D-Ala)-di-trans,octa-cis-undecaprenyl diphosphate + L-glutamate + ADP + phosphate + H(+) [RHEA:57928]
  L-glutamine + H2O = L-glutamate + NH4(+) [RHEA:15889]
Member: lipid II isoglutaminyl synthase (glutamine-hydrolyzing) (EC 6.3.5.13). Genes: murT (NFA_3020, Q5Z347)
  beta-D-GlcNAc-(1->4)-Mur2Ac(oyl-L-Ala-gamma-D-Glu-L-Lys-D-Ala-D-Ala)-di-trans,octa-cis-undecaprenyl diphosphate + L-glutamine + ATP + H2O = beta-D-GlcNAc-(1->4)-Mur2Ac(oyl-L-Ala-D-isoglutaminyl-L-Lys-D-Ala-D-Ala)-di-trans,octa-cis-undecaprenyl diphosphate + L-glutamate + ADP + phosphate + H(+) [RHEA:57928]
  beta-D-GlcNAc-(1->4)-Mur2Ac(oyl-L-Ala-gamma-D-Glu-L-Lys-D-Ala-D-Ala)-di-trans,octa-cis-undecaprenyl diphosphate + ATP = beta-D-GlcNAc-(1->4)-Mur2Ac(oyl-L-Ala-gamma-D-O-P-Glu-L-Lys-D-Ala-D-Ala)-di-trans,octa-cis-undecaprenyl diphosphate + ADP [RHEA:59488]
  beta-D-GlcNAc-(1->4)-Mur2Ac(oyl-L-Ala-gamma-D-O-P-Glu-L-Lys-D-Ala-D-Ala)-di-trans,octa-cis-undecaprenyl diphosphate + NH4(+) = beta-D-GlcNAc-(1->4)-Mur2Ac(oyl-L-Ala-D-isoglutaminyl-L-Lys-D-Ala-D-Ala)-di-trans,octa-cis-undecaprenyl diphosphate + phosphate + H(+) [RHEA:57932]
Other members. Genes: NFA_56390 (Q5YMV0), NFA_51960 (Q5YP43), NFA_34280 (Q5YU65), NFA_12820 (Q5Z0B4), NFA_11690 (Q5Z0M7)

Pathway: peptidoglycan biosynthesis (cell wall biogenesis) in Nocardia farcinica IFM 10152.
